# Hedgehog signaling pathway - Leptosomus discolor (cuckoo roller)
KEGG pathway ldi04340
Organism: Leptosomus discolor (cuckoo roller) (Eukaryotes > Animals > Birds > other Telluraves)
Projected from a reference pathway through KEGG orthologs, so not all of it need apply to this organism.
Class: Environmental Information Processing > Signal transduction

## Interactions and regulation (reference wiring, genes placed by orthology)
* Key: -> activation, -| inhibition, => induced expression, =| repressed expression, --- binding, -+- dissociation, ..> indirect effect, -/- lost interaction, ... state change.
* PTCH1/PTCH2 -| SMO
* GPR161 -> 3',5'-Cyclic AMP
* 3',5'-Cyclic AMP -> PRKACB
* PRKACB --- CSNK1A1 group (CSNK1A1, CSNK1G2, CSNK1G1, CSNK1G3, CSNK1D, CSNK1E)
* PRKACB -> GLI1/GLI2/GLI3 (phosphorylation)
* GLI1/GLI2/GLI3 --- SUFU; KIF7
* IHH --- DISP1
* IQCE --- the complex of EFCAB7 + EVC/EVC2
* the complex of ARRB1 + KIF3A -> GLI1/GLI2/GLI3
* KIF3A --- ARRB1
* ARRB1 --- GPR161
* HHIP -| IHH
* IHH -> PTCH1/PTCH2; LRP2/BOC
* PTCH1/PTCH2 --- LRP2/BOC
* MGRN1 -| SMO
* MOSMO -| SMO
* EVC/EVC2 --- SMO
* SMO -| PRKACB
* SMO --- ARRB1
* GRK3 --- CSNK1A1 group
* GRK3 -> SMO
* CSNK1A1 group -> SMO (phosphorylation)
* GLI1/GLI2/GLI3 =| GLI1/GLI2/GLI3; PTCH1/PTCH2; HHIP; CCND1/CCND2; BCL2
* 104342578 [CUL1] --- FBXW11/BTRC
* The complex of 104342578 [CUL1] + FBXW11/BTRC ubiquitinates GLI1/GLI2/GLI3
* SMURF1/SMURF2 ubiquitinates PTCH1/PTCH2
* The complex of CUL3 + SPOPL/SPOP ubiquitinates SUFU
* CUL3 --- SPOPL/SPOP
* The complex of SPOPL/SPOP + CUL3 ubiquitinates GLI1/GLI2/GLI3
* GLI1/GLI2/GLI3 => GLI1/GLI2/GLI3; PTCH1/PTCH2; HHIP; CCND1/CCND2; BCL2

## Genes
* PTCH1 (104344265): protein patched homolog 1 [K06225]
* PTCH2 (104344252): protein patched homolog 2 [K11101]
* SMO (104348844): smoothened homolog [K06226]
* GPR161 (104339934): G-protein coupled receptor 161 [K08439]
* PRKACB (104345924): cAMP-dependent protein kinase catalytic subunit beta isoform X1 [K04345; EC 2.7.11.11]
* CSNK1A1 (104341008): casein kinase I isoform alpha isoform X1 [K08957; EC 2.7.11.1]
* CSNK1G2 (104341665): casein kinase I isoform gamma-2-like [K08958; EC 2.7.11.1]
* CSNK1G1 (104353298): casein kinase I isoform gamma-1 [K08958; EC 2.7.11.1]
* CSNK1G3 (104340127): casein kinase I isoform gamma-3 [K08958; EC 2.7.11.1]
* CSNK1D (104341429): casein kinase I isoform delta isoform X1 [K08959; EC 2.7.11.1]
* CSNK1E (104346844): casein kinase I isoform epsilon [K08960; EC 2.7.11.1]
* GLI1 (104340719): zinc finger protein GLI1 [K16797]
* GLI2 (104353266): zinc finger protein GLI2 [K16798]
* GLI3 (104350021): transcriptional activator GLI3 [K06230]
* SUFU (104347976): suppressor of fused homolog [K06229]
* KIF7 (104348577): LOW QUALITY PROTEIN: kinesin-like protein KIF7 [K18806]
* HHIP (104346650): hedgehog-interacting protein [K06231]
* CCND1 (104341693): G1/S-specific cyclin-D1 [K04503]
* CCND2 (104341678): G1/S-specific cyclin-D2 [K10151]
* BCL2 (104348269): apoptosis regulator Bcl-2 [K02161]
* 104342578: cullin-1 [K03347]
* FBXW11 (104352605): F-box/WD repeat-containing protein 11 [K03362]
* BTRC (104343471): F-box/WD repeat-containing protein 1A [K03362]
* HHAT (104341434): protein-cysteine N-palmitoyltransferase HHAT [K24678; EC 2.3.1.-]
* IHH (104347840): indian hedgehog protein [K11989]
* DISP1 (104339797): protein dispatched homolog 1 [K24680]
* SCUBE2 (104345857): signal peptide, CUB and EGF-like domain-containing protein 2 [K24706]
* BOC (104343395): brother of CDO [K20020]
* LRP2 (104352954): low-density lipoprotein receptor-related protein 2 [K06233]
* MOSMO (104346475): uncharacterized protein C16orf52 homolog [K23663]
* MGRN1 (104349813): E3 ubiquitin-protein ligase MGRN1 [K10604; EC 2.3.2.27]
* SMURF1 (104351354): E3 ubiquitin-protein ligase SMURF1 [K04678; EC 2.3.2.26]
* SMURF2 (104340660): E3 ubiquitin-protein ligase SMURF2 [K04678; EC 2.3.2.26]
* GRK3 (104346010): beta-adrenergic receptor kinase 2 [K00910; EC 2.7.11.15]
* EVC (104342795): ellis-van Creveld syndrome protein [K19605]
* EVC2 (104340445): limbin [K19608]
* EFCAB7 (104342586): EF-hand calcium-binding domain-containing protein 7 [K23852]
* IQCE (104341764): IQ domain-containing protein E [K24677]
* ARRB1 (104339862): beta-arrestin-1 [K04439]
* KIF3A (104352759): kinesin-like protein KIF3A [K10394]
* CUL3 (104351838): cullin-3-like [K03869]
* SPOPL (104350838): speckle-type POZ protein-like isoform X1 [K10523]
* SPOP (104352008): speckle-type POZ protein [K10523]
